Organism: Cupriavidus alkaliphilus. Proteins placed by automatic annotation (unreviewed entries).

Sub-pathway: GDP-L-fucose from GDP-alpha-D-mannose
Step 2 of 2: GDP-L-fucose synthase (EC 1.1.1.271). Genes: fcl (FHX61_001466, A0A7W4V9C8)
  GDP-beta-L-fucose + NADP(+) = GDP-4-dehydro-alpha-D-rhamnose + NADPH + H(+) [RHEA:18885]

Pathway: GDP-L-fucose biosynthesis via de novo pathway (nucleotide-sugar biosynthesis) in Cupriavidus alkaliphilus.
